Pathway: Peroxisome - Martelella mediterranea
KEGG pathway mmed04146
Organism: Martelella mediterranea (Prokaryotes > Bacteria > Alphaproteobacteria > Martelella)
Projected from a reference pathway through KEGG orthologs, so not all of it need apply to this organism.
Class: Cellular Processes > Transport and catabolism

## Genes
* fadD (Mame_04631): Long-chain-fatty-acid--CoA ligase [K01897; EC 6.2.1.3]
* nudC (Mame_01486): NADH pyrophosphatase [K03426; EC 3.6.1.22]
* icd (Mame_03311): Isocitrate dehydrogenase [NADP] [K00031; EC 1.1.1.42]
* yngG_1 (Mame_00186): Hydroxymethylglutaryl-CoA lyase YngG [K01640; EC 4.1.3.4]
* yngG_2 (Mame_00495): Hydroxymethylglutaryl-CoA lyase YngG [K01640; EC 4.1.3.4]
* katA (Mame_01191): Catalase A [K03781; EC 1.11.1.6]
* yojM (Mame_04467): Superoxide dismutase-like protein YojM precursor [K04565; EC 1.15.1.1]
* sodB (Mame_01371): Mn superoxide dismutase [K04564; EC 1.15.1.1]
